Generation of precursor metabolites and energy

Organism: Daucus carota
Source: Plant Reactome R-DCA-2961031; GO: generation of precursor metabolites and energy (GO:0006091)

Inferred computationally, by protein orthology, from the curated rice pathway; names of forms and residue numbers follow that pathway's proteins.

Part of: Metabolism and regulation
Sub-pathways:
- Mitochondrial pyruvate metabolism
- TCA cycle (plant)

Participating genes (sub-pathways included) (28): DCAR_002529, DCAR_015669, DCAR_015950, DCAR_026968, LOC108193197, LOC108193782, LOC108196619, LOC108199083, LOC108199809, LOC108199989, LOC108203007, LOC108205887, LOC108210795, LOC108212602, LOC108213765, LOC108218476, LOC108218849, LOC108222940, LOC108223604, LOC108223687, LOC108223832, LOC108223950, LOC108224240, LOC108224605, LOC108225647, LOC108227345, LOC108228086, LOC108228123